Organism: Triticum turgidum
Source: MapMan bin assignment (PLAZA 5.0)

Genes assigned to this bin (2):
- TRITD3Av1G250680
- TRITD3Bv1G242490

MapMan bin: Photosynthesis > photophosphorylation > chlororespiration > NADH dehydrogenase-like (NDH) complex > subcomplex B > component PnsB5/NDH18
Identifier: 1.1.8.1.3.5
Parent bin: Photosynthesis > photophosphorylation > chlororespiration > NADH dehydrogenase-like (NDH) complex > subcomplex B
